A KEGG organism pathway
Organism: Cyprinodon tularosa (White Sands pupfish) (Eukaryotes > Animals > Fishes > other Teleostei)
Projected from a reference pathway through KEGG orthologs, so not all of it need apply to this organism.

[Genes]
- polr1a (119794099): DNA-directed RNA polymerase I subunit RPA1 [K02999; EC 2.7.7.6]
- polr1h (119784057): DNA-directed RNA polymerase I subunit RPA12 [K03000]
- polr1b (119782917): DNA-directed RNA polymerase I subunit RPA2 [K03002; EC 2.7.7.6]
- polr1f (119785966): DNA-directed RNA polymerase I subunit RPA43 [K03004]
- polr1e (119794212): DNA-directed RNA polymerase I subunit RPA49 [K03005]
- polr2a (119783421): DNA-directed RNA polymerase II subunit RPB1 [K03006; EC 2.7.7.6]
- polr2l (119782707): DNA-directed RNA polymerases I, II, and III subunit RPABC5 [K03007]
- polr2j (119788638): DNA-directed RNA polymerase II subunit RPB11-a [K03008]
- polr2k (119784839): DNA-directed RNA polymerases I, II, and III subunit RPABC4 [K03009]
- polr2b (119784566): DNA-directed RNA polymerase II subunit RPB2 [K03010; EC 2.7.7.6]
- polr2c (119784703): DNA-directed RNA polymerase II subunit RPB3 [K03011]
- polr2d (119791597): DNA-directed RNA polymerase II subunit RPB4 [K03012]
- polr2eb (119790051): DNA-directed RNA polymerases I, II, and III subunit RPABC1 [K03013]
- polr2f (119775676): DNA-directed RNA polymerases I, II, and III subunit RPABC2 [K03014]
- polr2g (119788339): DNA-directed RNA polymerase II subunit RPB7 [K03015]
- polr2h (119787618): DNA-directed RNA polymerases I, II, and III subunit RPABC3 [K03016]
- polr2i (119784007): DNA-directed RNA polymerase II subunit RPB9 [K03017]
- polr3a (119774943): DNA-directed RNA polymerase III subunit RPC1 isoform X1 [K03018; EC 2.7.7.6]
- polr3k (119785331): DNA-directed RNA polymerase III subunit RPC11 [K03019]
- polr1d (119788077): DNA-directed RNA polymerases I and III subunit RPAC2 [K03020]
- polr3b (119793097): DNA-directed RNA polymerase III subunit RPC2 [K03021; EC 2.7.7.6]
- polr3h (119799376): DNA-directed RNA polymerase III subunit RPC8 [K03022]
- polr3c (119783051): DNA-directed RNA polymerase III subunit RPC3 [K03023]
- polr3g (119771937): DNA-directed RNA polymerase III subunit RPC7 [K03024]
- polr3glb (119780938): DNA-directed RNA polymerase III subunit RPC7 [K03024]
- polr3f (119785542): DNA-directed RNA polymerase III subunit RPC6 [K03025]
- polr3d (119783945): DNA-directed RNA polymerase III subunit RPC4 [K03026]
- zgc:171971 (119796127): DNA-directed RNA polymerase III subunit RPC4 [K03026]
- polr1c (119792647): DNA-directed RNA polymerases I and III subunit RPAC1 [K03027]
- polr3e (119793614): DNA-directed RNA polymerase III subunit RPC5 [K14721]
- polr2m (119776332): DNA-directed RNA polymerase II subunit GRINL1A [K21987]
- crcp (119792681): DNA-directed RNA polymerase III subunit RPC9 [K25304]
- polr1g (119784086): DNA-directed RNA polymerase I subunit RPA34 [K25436]

The pathway described above: RNA polymerase - Cyprinodon tularosa (White Sands pupfish)
KEGG pathway ctul03020
Class: Genetic Information Processing > Transcription
